Folate biosynthesis - Vibrio astriarenae
KEGG pathway vas00790
Organism: Vibrio astriarenae (Prokaryotes > Bacteria > other Gammaproteobacteria > Vibrio)
The steps and any description are KEGG's general ones. This genome's genes are matched to them by orthology.
Class: Metabolism > Metabolism of cofactors and vitamins

Tetrahydrofolate biosynthesis, GTP => THF (module M00126, complete in this genome):
1. GTP => Formamidopyrimidine nucleoside triphosphate. GTP + H2O <=> Formamidopyrimidine nucleoside triphosphate (R00428, EC 3.5.4.16). Catalysed by GTP cyclohydrolase IA: folE (GT360_15910), folE (GT360_16935).
2. Formamidopyrimidine nucleoside triphosphate => 2,5-Diaminopyrimidine nucleoside triphosphate. Formamidopyrimidine nucleoside triphosphate + H2O <=> 2,5-Diaminopyrimidine nucleoside triphosphate + Formate (R05046, EC 3.5.4.16). Catalysed by GTP cyclohydrolase IA: folE.
3. 2,5-Diaminopyrimidine nucleoside triphosphate <=> 2,5-Diamino-6-(5'-triphosphoryl-3',4'-trihydroxy-2'-oxopentyl)-amino-4-oxopyrimidine (R05048, EC 3.5.4.16). Catalysed by GTP cyclohydrolase IA: folE.
4. 2,5-Diamino-6-(5'-triphosphoryl-3',4'-trihydroxy-2'-oxopentyl)-amino-4-oxopyrimidine => 7,8-Dihydroneopterin 3'-triphosphate. 7,8-Dihydroneopterin 3'-triphosphate + H2O <=> 2,5-Diamino-6-(5'-triphosphoryl-3',4'-trihydroxy-2'-oxopentyl)-amino-4-oxopyrimidine (R04639, EC 3.5.4.16). Catalysed by GTP cyclohydrolase IA: folE.
5. 7,8-Dihydroneopterin 3'-triphosphate => Dihydroneopterin phosphate. 7,8-Dihydroneopterin 3'-triphosphate + H2O <=> Dihydroneopterin phosphate + Diphosphate (R04638, EC 3.6.1.67). Catalysed by dihydroneopterin triphosphate diphosphatase: GT360_21410.
6. Dihydroneopterin phosphate => 7,8-Dihydroneopterin. Reaction R04621. No gene is listed for this step.
Alternative to steps 5-6: 7,8-Dihydroneopterin 3'-triphosphate => 7,8-Dihydroneopterin. 7,8-Dihydroneopterin 3'-triphosphate + 3 H2O <=> 7,8-Dihydroneopterin + 3 Orthophosphate (R04620, EC 3.1.3.1). Catalysed by alkaline phosphatase: GT360_06575.
7. 7,8-Dihydroneopterin => 6-(Hydroxymethyl)-7,8-dihydropterin. 7,8-Dihydroneopterin <=> Glycolaldehyde + 6-(Hydroxymethyl)-7,8-dihydropterin (R03504, EC 4.1.2.25). Catalysed by 7,8-dihydroneopterin aldolase/epimerase/oxygenase: folB (GT360_12385).
8. 6-(Hydroxymethyl)-7,8-dihydropterin => 6-Hydroxymethyl-7,8-dihydropterin diphosphate. ATP + 6-(Hydroxymethyl)-7,8-dihydropterin <=> AMP + 6-Hydroxymethyl-7,8-dihydropterin diphosphate (R03503, EC 2.7.6.3). Catalysed by 2-amino-4-hydroxy-6-hydroxymethyldihydropteridine diphosphokinase: folK (GT360_12025), folK (GT360_12380), folK (GT360_15900).
9. From the product of step 7: 6-(Hydroxymethyl)-7,8-dihydropterin => Dihydropteroate. 6-(Hydroxymethyl)-7,8-dihydropterin + 4-Aminobenzoate <=> Dihydropteroate + H2O (R03066, EC 2.5.1.15). Catalysed by dihydropteroate synthase: folP (GT360_11805).
10. From the product of step 8: 6-Hydroxymethyl-7,8-dihydropterin diphosphate => Dihydropteroate. 6-Hydroxymethyl-7,8-dihydropterin diphosphate + 4-Aminobenzoate <=> Diphosphate + Dihydropteroate (R03067, EC 2.5.1.15). Catalysed by dihydropteroate synthase: folP.
11. Dihydropteroate => Dihydrofolate. ATP + Dihydropteroate + L-Glutamate <=> ADP + Orthophosphate + Dihydrofolate (R02237, EC 6.3.2.12, 6.3.2.17). Catalysed by dihydrofolate synthase / folylpolyglutamate synthase: folC (GT360_04560).
12. Dihydrofolate <=> Tetrahydrofolate. Tetrahydrofolate + NAD+ <=> Dihydrofolate + NADH + H+ (R00936, EC 1.5.1.3). Catalysed by dihydrofolate reductase: folA (GT360_02265); dihydromonapterin reductase / dihydrofolate reductase: folM (GT360_15915). Alternatively: Tetrahydrofolate + NADP+ <=> Dihydrofolate + NADPH + H+ (R00939, EC 1.5.1.3). Catalysed by dihydrofolate reductase: folA; dihydromonapterin reductase / dihydrofolate reductase: folM.

Molybdenum cofactor biosynthesis, GTP => molybdenum cofactor (module M00880, complete in this genome):
1. GTP => (8S)-3',8-Cyclo-7,8-dihydroguanosine 5'-triphosphate. GTP + S-Adenosyl-L-methionine + Reduced acceptor <=> (8S)-3',8-Cyclo-7,8-dihydroguanosine 5'-triphosphate + 5'-Deoxyadenosine + L-Methionine + Acceptor (R09394, EC 4.1.99.22). Catalysed by GTP 3',8-cyclase: moaA (GT360_10210).
2. (8S)-3',8-Cyclo-7,8-dihydroguanosine 5'-triphosphate => Precursor Z. (8S)-3',8-Cyclo-7,8-dihydroguanosine 5'-triphosphate + H2O <=> Precursor Z + Diphosphate (R11372, EC 4.6.1.17). Catalysed by cyclic pyranopterin monophosphate synthase: moaC (GT360_10200).
3. Precursor Z => Molybdopterin. Precursor Z + 2 Thiocarboxy-[sulfur-carrier protein] <=> Molybdopterin + 2 Sulfur-carrier protein (R09395, EC 2.8.1.12). Catalysed by molybdopterin synthase catalytic subunit: moaE (GT360_10190).
4. Molybdopterin => Adenylated molybdopterin. ATP + Molybdopterin <=> Diphosphate + Adenylated molybdopterin (R09726, EC 2.7.7.75). Catalysed by molybdopterin adenylyltransferase: moaB (GT360_10205).
5. Adenylated molybdopterin => Molybdoenzyme molybdenum cofactor. Adenylated molybdopterin + Molybdate <=> Molybdoenzyme molybdenum cofactor + AMP + H2O (R09735, EC 2.10.1.1). Catalysed by molybdopterin molybdotransferase: moeA (GT360_16930), GT360_20120.

PreQ1 biosynthesis, GTP => 7-Aminomethyl-7-deazaguanine (module M00988, partly present):
1. GTP => Formamidopyrimidine nucleoside triphosphate. Reaction R00428 (folE), as in step 1 of module M00126.
2. Formamidopyrimidine nucleoside triphosphate => 2,5-Diaminopyrimidine nucleoside triphosphate. Reaction R05046 (folE), as in step 2 of module M00126.
3. 2,5-Diaminopyrimidine nucleoside triphosphate => 2,5-Diamino-6-(5'-triphosphoryl-3',4'-trihydroxy-2'-oxopentyl)-amino-4-oxopyrimidine. Reaction R05048 (folE), as in step 3 of module M00126.
4. 2,5-Diamino-6-(5'-triphosphoryl-3',4'-trihydroxy-2'-oxopentyl)-amino-4-oxopyrimidine => 7,8-Dihydroneopterin 3'-triphosphate. Reaction R04639 (folE), as in step 4 of module M00126.
5. 7,8-Dihydroneopterin 3'-triphosphate => 6-Carboxy-5,6,7,8-tetrahydropterin. Reaction R09959. No gene is listed for this step.
6. 6-Carboxy-5,6,7,8-tetrahydropterin => 7-Carboxy-7-carbaguanine. 6-Carboxy-5,6,7,8-tetrahydropterin <=> 7-Carboxy-7-carbaguanine + Ammonia (R10002, EC 4.3.99.3). Catalysed by 7-carboxy-7-deazaguanine synthase: queE (GT360_07670).
7. 7-Carboxy-7-carbaguanine => 7-Cyano-7-carbaguanine. 2 ATP + Ammonia + 7-Carboxy-7-carbaguanine <=> 2 AMP + 2 Diphosphate + 7-Cyano-7-carbaguanine (R09978, EC 6.3.4.20). Catalysed by 7-cyano-7-deazaguanine synthase: queC (GT360_07665).
8. 7-Cyano-7-carbaguanine => 7-Aminomethyl-7-carbaguanine. 7-Aminomethyl-7-carbaguanine + 2 NADP+ <=> 7-Cyano-7-carbaguanine + 2 NADPH + 2 H+ (R07605, EC 1.7.1.13). Catalysed by 7-cyano-7-deazaguanine reductase: queF (GT360_03785).

Further reactions:
GTP => 2,5-Diamino-6-(5-phospho-D-ribosylamino)pyrimidin-4(3H)-one. GTP + 4 H2O <=> Formate + 2,5-Diamino-6-(5-phospho-D-ribosylamino)pyrimidin-4(3H)-one + 2 Orthophosphate (R00425, EC 3.5.4.25). Catalysed by GTP cyclohydrolase II: ribA (GT360_05375); 3,4-dihydroxy 2-butanone 4-phosphate synthase / GTP cyclohydrolase II: ribB (GT360_10950).
7,8-Dihydroneopterin 3'-triphosphate <=> 7,8-Dihydromonapterin 3'-triphosphate (R11082, EC 5.1.99.7). Catalysed by D-erythro-7,8-dihydroneopterin triphosphate epimerase: folX (GT360_15905).
7,8-Dihydroneopterin => 7,8-Dihydroxanthopterin. 7,8-Dihydroneopterin + Oxygen <=> 7,8-Dihydroxanthopterin + Formate + Glycolaldehyde (R11037, EC 1.13.11.81). Catalysed by 7,8-dihydroneopterin aldolase/epimerase/oxygenase: folB.
7,8-Dihydroneopterin <=> 7,8-Dihydromonapterin (R11073, EC 5.1.99.8). Catalysed by 7,8-dihydroneopterin aldolase/epimerase/oxygenase: folB.
7,8-Dihydromonapterin => 5,6,7,8-Tetrahydromonapterin. 5,6,7,8-Tetrahydromonapterin + NADP+ <=> 7,8-Dihydromonapterin + NADPH + H+ (R11019, EC 1.5.1.50). Catalysed by dihydromonapterin reductase / dihydrofolate reductase: folM.
Dihydrofolate <=> Folate. Dihydrofolate + NAD+ <=> Folate + NADH + H+ (R02235, EC 1.5.1.3). Catalysed by dihydrofolate reductase: folA.
Folate => Tetrahydrofolate. Tetrahydrofolate + 2 NAD+ <=> Folate + 2 NADH + 2 H+ (R00937, EC 1.5.1.3). Catalysed by dihydrofolate reductase: folA.
Tetrahydrofolate <=> THF-L-glutamate. ATP + Tetrahydrofolate + L-Glutamate <=> ADP + Orthophosphate + THF-L-glutamate (R00942, EC 6.3.2.17). Catalysed by dihydrofolate synthase / folylpolyglutamate synthase: folC.
Folate => Tetrahydrofolate. Tetrahydrofolate + 2 NADP+ <=> Folate + 2 NADPH + 2 H+ (R00940, EC 1.5.1.3). Catalysed by dihydrofolate reductase: folA.
Dihydrofolate <=> Folate. Dihydrofolate + NADP+ <=> Folate + NADPH + H+ (R02236, EC 1.5.1.3). Catalysed by dihydrofolate reductase: folA.
4a-Hydroxytetrahydrobiopterin => Dihydrobiopterin. 4a-Hydroxytetrahydrobiopterin <=> Dihydrobiopterin + H2O (R04734, EC 4.2.1.96). Catalysed by 4a-hydroxytetrahydrobiopterin dehydratase: GT360_15945.
7,8-Dihydrobiopterin => Tetrahydrobiopterin. Tetrahydrobiopterin + NADP+ <=> 7,8-Dihydrobiopterin + NADPH + H+ (R11765, EC 1.5.1.3). Catalysed by dihydrofolate reductase: folA.
Molybdoenzyme molybdenum cofactor => Guanylyl molybdenum cofactor. Molybdoenzyme molybdenum cofactor + GTP <=> Guanylyl molybdenum cofactor + Diphosphate (R11581, EC 2.7.7.77). Catalysed by molybdenum cofactor guanylyltransferase: mobA (GT360_20115).
Chorismate => 4-Amino-4-deoxychorismate. Chorismate + L-Glutamine <=> 4-Amino-4-deoxychorismate + L-Glutamate (R01716, EC 2.6.1.85). Catalysed by para-aminobenzoate synthetase component II: GT360_01520; para-aminobenzoate synthetase component I: pabB (GT360_05325).
4-Amino-4-deoxychorismate => 4-Aminobenzoate. 4-Amino-4-deoxychorismate <=> 4-Aminobenzoate + Pyruvate (R05553, EC 4.1.3.38). Catalysed by 4-amino-4-deoxychorismate lyase: pabC (GT360_04820).
THF-polyglutamate <=> THF-polyglutamate. ATP + THF-polyglutamate(n) + L-Glutamate <=> ADP + Orthophosphate + THF-polyglutamate(n+1) (R04241, EC 6.3.2.17). Catalysed by dihydrofolate synthase / folylpolyglutamate synthase: folC.

Modules complete in this genome:
Tetrahydrofolate biosynthesis, GTP => THF (M00126)
Molybdenum cofactor biosynthesis, GTP => molybdenum cofactor (M00880)
